Polypeptide chain elongation in Deferribacter desulfuricans SSM1

Class: Protein biosynthesis. Proteins placed by automatic annotation (unreviewed entries).

Other members. Genes: efp (DEFDS_0455, D3PBH6)
